UMP biosynthesis via salvage pathway in Chania multitudinisentens RB-25

Class: Pyrimidine metabolism. Proteins placed by automatic annotation (unreviewed entries).

Sub-pathway: UMP from uridine
Step 1 of 1: uridine/cytidine kinase (EC 2.7.1.48). Genes: udk (Z042_21140, W0LIM2)
  uridine + ATP = UMP + ADP + H(+) [RHEA:16825]
  cytidine + ATP = CMP + ADP + H(+) [RHEA:24674]

Sub-pathway: uracil from uridine (phosphorylase route)
Step 1 of 1: uridine phosphorylase (EC 2.4.2.3); pyrimidine-nucleoside phosphorylase (EC 2.4.2.2). Genes: Z042_13295 (W0L9J6)
  uridine + phosphate = alpha-D-ribose 1-phosphate + uracil [RHEA:24388]

Sub-pathway: UMP from uracil
Step 1 of 1: uracil phosphoribosyltransferase (EC 2.4.2.9). Genes: upp (Z042_04675, W0L5J3)
  UMP + diphosphate = 5-phospho-alpha-D-ribose 1-diphosphate + uracil [RHEA:13017]
